Phosphonate and phosphinate metabolism - Clostridium botulinum B1 Okra
KEGG pathway cbb00440
Organism: Clostridium botulinum B1 Okra (Prokaryotes > Bacteria > Clostridia > Clostridium)
The steps and any description are KEGG's general ones. This genome's genes are matched to them by orthology.
Class: Metabolism > Metabolism of other amino acids

Natural products containing carbon-phosphorous bonds, so-called C-P compounds, are derivatives of phosphonate and phosphinate with substitution of alkyl group for hydrogen of phosphorus-hydrogen bonds. C-P compounds have been found in many organisms, but only protists and bacteria, mostly Actinobacteria, have biosynthetic capacity. A common reaction in the biosynthetic pathway is C-P bond forming reaction from phosphoenolpyruvate (PEP) to phosphonopyruvate (PnPy) catalyzed by PEP phosphomutase. 2-Aminoethylphosphonate (AEP) is the most abundant C-P compound in the natural world. AEP derivatives include phosphonoprotein, phosphonoglycan, and phosphonolipid. Other known C-P compounds are bioactive substances used in medicine (antibiotics) and agriculture (herbicide) such as fosfomycin, FR-33289, rhizocticin, and bialaphos.

Reactions
- alpha-D-Ribose 1,2-cyclic phosphate 5-phosphate => D-Ribose 2,5-bisphosphate. alpha-D-Ribose 1,2-cyclic phosphate 5-phosphate + H2O <=> D-Ribose 2,5-bisphosphate (R10972, EC 3.1.4.57). Catalysed by phosphoribosyl 1,2-cyclic phosphate 1,2-diphosphodiesterase: CLD_0101.
- D-Ribose 2,5-bisphosphate => D-Ribose 5-phosphate. D-Ribose 2,5-bisphosphate + H2O <=> D-Ribose 5-phosphate + Orthophosphate (R10973, EC 3.1.4.57). Catalysed by phosphoribosyl 1,2-cyclic phosphate 1,2-diphosphodiesterase: CLD_0101.
